One subsystem of AGORA2 Bacillus cereus Rock1 3, a genome-scale metabolic model of Bacillus cereus Rock1 3, version 2.01: 8 reactions and 13 genes.

- L-cysteinylglycine + H2O => L-cysteine + Glycine in the cytosol. Alanyl Aminopeptidase (Cys-Gly) (EC 3.4.11.1, 3.4.11.2, 3.4.11.23, 3.4.13.-, 3.4.13.18), encoded by (BCERE0017_RS07175 or BCERE0017_RS00445 or BCERE0017_RS25465 or WP_000628448.1) or BCERE0017_RS23695 or (BCERE0017_RS19615 or BCERE0017_RS18115) or BCERE0017_RS26525.
- ATP + L-cysteine + L-glutamate => ADP + gamma-L-Glutamyl-L-cysteine + H+ + phosphate in the cytosol. Gamma-Glutamylcysteine Synthetase (EC 6.3.2.2), no gene assigned.
- ATP + gamma-L-Glutamyl-L-cysteine + Glycine => ADP + Reduced glutathione + H+ + phosphate in the cytosol. Glutathione Synthetase (EC 6.3.2.3), no gene assigned.
- 15(S)-HPETE(1-) + 2 Reduced glutathione <=> Oxidized glutathione + H2O + (15S)-15-Hydroxy-5,8,11-cis-13-trans-eicosatetraenoate in the cytosol. Glutathione: 15-HPETE oxidoreductase, encoded by WP_000219426.1.
- 2 Reduced glutathione + Hydrogen peroxide => Oxidized glutathione + 2 H2O in the cytosol. Glutathione Peroxidase (EC 1.11.1.9), encoded by WP_000219426.1 or WP_000219426.1.
- 5-oxoprolinate + ATP + 2 H2O => ADP + L-glutamate + H+ + phosphate in the cytosol. 5-Oxoproline Amidohydrolase (ATP-Hydrolysing) (Ir) (EC 3.5.2.9), encoded by speB or BCERE0017_RS25890.
- L-cysteinylglycine + L-glutamate => Reduced glutathione + H2O in the cytosol. Gamma-glutamyltransferase (EC 2.3.2.2), no gene assigned.
- N1,N8-Bis(glutathionyl)spermidine + Hydroperoxide <=> H2O + ROH + Trypanothione disulfide in the cytosol. trypanothione:hydroperoxide oxidoreductase, encoded by WP_000633719.1 or ahpC.

Subsystem: Glutathione metabolism